# Protein export - Photinus pyralis (common eastern firefly)
KEGG pathway ppyr03060
Organism: Photinus pyralis (common eastern firefly) (Eukaryotes > Animals > Insects > Coleoptera)
Genes are placed on KEGG's reference pathway by orthology. The organism may not use every step.
Class: Genetic Information Processing > Folding, sorting and degradation

The protein export is the active transport of proteins from the cytoplasm to the exterior of the cell, or to the periplasmic compartment in Gram-negative bacteria. The sec dependent pathway is the general protein export system that transports newly synthesized proteins into or across the cell membrane. The translocation channel is formed from a conserved trimeric membrane protein complex, called the Sec61/SecY complex. The twin-arginine translocation (Tat) pathway is another protein transport system that transports folded proteins in bacteria, archaea, and chloroplasts. Many Tat systems comprise three functionally different membrane proteins, TatA, TatB, and TatC, but TatA and TatE seem to have overlapping functions, with TatA having by far the more important role.

Genes:
Srp14 (116158844): signal recognition particle subunit SRP14 [K03104]
Srp19 (116162466): signal recognition particle subunit SRP19 [K03105]
116164634: ubiquitin-like protein 4A [K23388]
Srp72 (116165623): signal recognition particle subunit SRP72 [K03108]
Sgt (116165809): small glutamine-rich tetratricopeptide repeat-containing protein alpha [K16365]
116167861: mitochondrial inner membrane protease subunit 1 [K09647; EC 3.4.21.-]
SrpRalpha (116168366): signal recognition particle receptor subunit alpha [K13431]
116168641: signal peptidase I [K13280; EC 3.4.21.89]
Spase22-23 (116168699): signal peptidase complex subunit 3 [K12948; EC 3.4.-.-]
116168807: signal peptidase I [K13280; EC 3.4.21.89]
116169441: ATPase ASNA1 homolog [K01551; EC 7.3.2.7, 7.3.-.-]
Hsc70-3 (116171932): endoplasmic reticulum chaperone BiP isoform X1 [K09490; EC 5.6.1.10]
Spase25 (116171986): signal peptidase complex subunit 2 [K12947; EC 3.4.-.-]
116173334: large proline-rich protein bag6 isoform X1 [K23390]
Sec63 (116173880): translocation protein SEC63 [K09540]
Srp68 (116174083): signal recognition particle subunit SRP68 [K03107]
OXA1L (116174132): YidC/Oxa1 family membrane protein insertase [K03217]
SrpRbeta (116175496): signal recognition particle receptor subunit beta [K12272]
116176417: protein transport protein Sec61 subunit alpha [K10956]
116176568: protein transport protein Sec61 subunit alpha [K10956]
116177689: Golgi to ER traffic protein 4 homolog [K23387]
116178476: Golgi to ER traffic protein 4 homolog [K23387]
Spase12 (116178543): signal peptidase complex subunit 1 [K12946; EC 3.4.-.-]
Trp1 (116179355): translocation protein SEC62 [K12275]
116180262: SRP-independent targeting protein 2 [K27164]
116180381: mitochondrial inner membrane protease subunit 2 [K09648; EC 3.4.21.-]
Srp54k (116182039): signal recognition particle subunit SRP54 [K03106; EC 3.6.5.4]
116182122: signal peptidase I [K13280; EC 3.4.21.89]
116182124: signal peptidase I [K13280; EC 3.4.21.89]
